Tetrahydrofolylpolyglutamate biosynthesis in Bodo saltans

Class: Cofactor biosynthesis. Proteins placed by automatic annotation (unreviewed entries).

Member: tetrahydrofolate synthase (EC 6.3.2.17). Genes: BSAL_08360 (A0A0S4KJ93)
  (6S)-5,6,7,8-tetrahydrofolyl-(gamma-L-Glu)(n) + L-glutamate + ATP = (6S)-5,6,7,8-tetrahydrofolyl-(gamma-L-Glu)(n+1) + ADP + phosphate + H(+) [RHEA:10580]
